One subsystem of AGORA2 Clostridium nexile DSM 1787, a genome-scale metabolic model of Clostridium nexile DSM 1787, version 2.01: 12 reactions and 11 genes.

1. ATP phosphoribosyltransferase, EC 2.4.2.17
   ATP + 5-Phospho-alpha-D-ribose 1-diphosphate → Diphosphate + 1-(5-Phosphoribosyl)-ATP  (cytosol)
   Genes: 500632.7.2552_1.peg or 500632.7.2553_2.peg
   MetaNetX MNXR68424

2. phosphoribosyl-ATP pyrophosphatase, EC 3.6.1.31
   Water + 1-(5-Phosphoribosyl)-ATP → proton + Diphosphate + 1-(5-Phosphoribosyl)-AMP  (cytosol)
   Genes: 500632.7.2549_5_4.peg
   MetaNetX MNXR4426

3. phosphoribosyl-AMP cyclohydrolase, EC 3.5.4.19
   Water + 1-(5-Phosphoribosyl)-AMP → 1-(5-Phosphoribosyl)-5-[(5-phosphoribosylamino)methylideneamino]imidazole-4-carboxamide  (cytosol)
   Genes: 500632.7.2549_5_4.peg
   MetaNetX MNXR4424

4. 1-(5-phosphoribosyl)-5-[(5-phosphoribosylamino)methylideneamino)imidazole-4-carboxamide isomerase, EC 5.3.1.16
   1-(5-Phosphoribosyl)-5-[(5-phosphoribosylamino)methylideneamino]imidazole-4-carboxamide ⇌ 5-[(5-phospho-1-deoxyribulos-1-ylamino)methylideneamino]-1-(5-phosphoribosyl)imidazole-4-carboxamide  (cytosol)
   Genes: 500632.7.2423_6.peg
   MetaNetX MNXR4439

5. Imidazole-glycerol-3-phosphate synthase, EC 2.4.2.-
   L-glutamine + 5-[(5-phospho-1-deoxyribulos-1-ylamino)methylideneamino]-1-(5-phosphoribosyl)imidazole-4-carboxamide → 5-Amino-1-(5-Phospho-D-ribosyl)imidazole-4-carboxamide + D-erythro-1-(Imidazol-4-yl)glycerol 3-phosphate + L-glutamate + proton  (cytosol)
   Genes: 500632.7.3590_7.peg
   MetaNetX MNXR31741

6. imidazoleglycerol-phosphate dehydratase, EC 4.2.1.19
   D-erythro-1-(Imidazol-4-yl)glycerol 3-phosphate → Water + 3-(Imidazol-4-yl)-2-oxopropyl phosphate  (cytosol)
   Genes: 500632.7.2550_8.peg
   MetaNetX MNXR3090

7. Histidinol-phosphate aminotransferase (EC 2.6.1.9)
   2-Oxoglutarate + L-Histidinol phosphate ⇌ L-glutamate + 3-(Imidazol-4-yl)-2-oxopropyl phosphate  (cytosol)
   Genes: 500632.7.179_9.peg
   MetaNetX MNXR31722

8. histidinol-phosphatase, EC 3.1.3.15
   Water + L-Histidinol phosphate → L-Histidinol + hydrogenphosphate  (cytosol)
   Genes: 500632.7.2822_11.peg
   MetaNetX MNXR2969

9. histidinol dehydrogenase, EC 1.1.1.23
   Water + L-Histidinol + 2 Nicotinamide adenine dinucleotide → 3 proton + L-histidine + 2 Nicotinamide adenine dinucleotide - reduced  (cytosol)
   Genes: 500632.7.2551_15.peg
   MetaNetX MNXR2968

10. L-histidinol:NAD+ oxidoreductase
   L-Histidinol + Nicotinamide adenine dinucleotide ⇌ proton + L-Histidinal + Nicotinamide adenine dinucleotide - reduced  (cytosol)
   Genes: 500632.7.peg.2551
   MetaNetX MNXR58251

11. L-histidinal:NAD+ oxidoreductase
   Water + L-Histidinal + Nicotinamide adenine dinucleotide → 2 proton + L-histidine + Nicotinamide adenine dinucleotide - reduced  (cytosol)
   Genes: 500632.7.peg.2551
   MetaNetX MNXR59227

12. Imidazole Acetaldeyde Dehydrogenase, EC 1.2.1.3
   Water + imidazole-4-acetaldehyde + Nicotinamide adenine dinucleotide → 2 proton + imidazol-4-ylacetate + Nicotinamide adenine dinucleotide - reduced  (cytosol)
   Genes: 500632.7.peg.2439
   Rhea 31062; KEGG R04065; MetaNetX MNXR95745

Subsystem: Histidine metabolism